Organism: Spirodela polyrhiza
Source: MapMan bin assignment (PLAZA 5.0)

Genes assigned to this bin (1):
- Spipo6G0043400

MapMan bin: Cytoskeleton organisation > endoplasmic reticulum-cytoskeleton-plasma membrane interface > actin-binding protein (NET3)
Identifier: 20.7.2
Parent bin: Cytoskeleton organisation > endoplasmic reticulum-cytoskeleton-plasma membrane interface
